# Thiamine metabolism - Nocardioides piscis
KEGG pathway npi00730
Organism: Nocardioides piscis (Prokaryotes > Bacteria > Actinomycetota > Nocardioides)
Projected from a reference pathway through KEGG orthologs, so not all of it need apply to this organism.
Class: Metabolism > Metabolism of cofactors and vitamins

Thiamine biosynthesis, prokaryotes, AIR (+ DXP/tyrosine) => TMP/TPP (module M00127, partly present):
1) Sulfur-carrier protein => Adenylyl-[sulfur-carrier protein]. Reaction R07459. No gene is listed for this step.
2) Adenylyl-[sulfur-carrier protein] => Thiocarboxy-[sulfur-carrier protein]. Reaction R07461. No gene is listed for this step.
3) New starting compound: L-Tyrosine => Iminoglycine. Reaction R10246. No gene is listed for this step.
4) 1-Deoxy-D-xylulose 5-phosphate + Iminoglycine + Thiocarboxy-[sulfur-carrier protein] => 2-[(2R,5Z)-2-Carboxy-4-methylthiazol-5(2H)-ylidene]ethyl phosphate. 1-Deoxy-D-xylulose 5-phosphate + Iminoglycine + Thiocarboxy-[sulfur-carrier protein] <=> 2-[(2R,5Z)-2-Carboxy-4-methylthiazol-5(2H)-ylidene]ethyl phosphate + Sulfur-carrier protein + 2 H2O (R10247, EC 2.8.1.10). Catalysed by thiazole synthase: G7071_00845.
5) 2-[(2R,5Z)-2-Carboxy-4-methylthiazol-5(2H)-ylidene]ethyl phosphate => 2-(2-Carboxy-4-methylthiazol-5-yl)ethyl phosphate. Reaction R09977. No gene is listed for this step.
6) New starting compound: Aminoimidazole ribotide => 4-Amino-2-methyl-5-(phosphooxymethyl)pyrimidine. Aminoimidazole ribotide + S-Adenosyl-L-methionine <=> 4-Amino-2-methyl-5-(phosphooxymethyl)pyrimidine + 5'-Deoxyadenosine + L-Methionine + Formate + CO (R03472, EC 4.1.99.17). Catalysed by phosphomethylpyrimidine synthase: thiC (G7071_00830).
7) 4-Amino-2-methyl-5-(phosphooxymethyl)pyrimidine => 4-Amino-5-hydroxymethyl-2-methylpyrimidine diphosphate. ATP + 4-Amino-2-methyl-5-(phosphooxymethyl)pyrimidine <=> ADP + 4-Amino-5-hydroxymethyl-2-methylpyrimidine diphosphate (R04509, EC 2.7.4.7). Catalysed by hydroxymethylpyrimidine/phosphomethylpyrimidine kinase: thiD (G7071_00835).
8) 4-Amino-5-hydroxymethyl-2-methylpyrimidine diphosphate + 2-(2-Carboxy-4-methylthiazol-5-yl)ethyl phosphate => Thiamin monophosphate. 4-Amino-5-hydroxymethyl-2-methylpyrimidine diphosphate + 2-(2-Carboxy-4-methylthiazol-5-yl)ethyl phosphate <=> Thiamin monophosphate + Diphosphate + CO2 (R10712, EC 2.5.1.3). Catalysed by thiamine-phosphate pyrophosphorylase: G7071_00840, G7071_00860.
9) Thiamin monophosphate => Thiamin diphosphate. ATP + Thiamin monophosphate <=> ADP + Thiamin diphosphate (R00617, EC 2.7.4.16). Catalysed by thiamine-monophosphate kinase: G7071_17745.

Thiamine salvage pathway, HMP/HET => TMP (module M00899, partly present):
1) 5-(2-Hydroxyethyl)-4-methylthiazole => 4-Methyl-5-(2-phosphooxyethyl)thiazole. Reaction R04448. No gene is listed for this step.
2) New starting compound: 4-Amino-5-hydroxymethyl-2-methylpyrimidine => 4-Amino-2-methyl-5-(phosphooxymethyl)pyrimidine. ATP + 4-Amino-5-hydroxymethyl-2-methylpyrimidine <=> ADP + 4-Amino-2-methyl-5-(phosphooxymethyl)pyrimidine (R03471, EC 2.7.1.49). Catalysed by hydroxymethylpyrimidine/phosphomethylpyrimidine kinase: thiD.
3) 4-Amino-2-methyl-5-(phosphooxymethyl)pyrimidine => 4-Amino-5-hydroxymethyl-2-methylpyrimidine diphosphate. Reaction R04509 (thiD), as in step 7 of module M00127.
4) 4-Amino-5-hydroxymethyl-2-methylpyrimidine diphosphate + 4-Methyl-5-(2-phosphooxyethyl)thiazole => Thiamin monophosphate. 4-Amino-5-hydroxymethyl-2-methylpyrimidine diphosphate + 4-Methyl-5-(2-phosphooxyethyl)thiazole <=> Diphosphate + Thiamin monophosphate (R03223, EC 2.5.1.3). Catalysed by thiamine-phosphate pyrophosphorylase: G7071_00840, G7071_00860.

Further reactions:
Thiamin monophosphate => Thiamine. Thiamin monophosphate + H2O <=> Thiamine + Orthophosphate (R02135, EC 3.1.3.100). Catalysed by ribosome biogenesis GTPase / thiamine phosphate phosphatase: rsgA (G7071_10875).
Thiamin diphosphate => Thiamin monophosphate. Thiamin diphosphate + H2O <=> Thiamin monophosphate + Orthophosphate (R00615, EC 3.6.1.-). Catalysed by ribosome biogenesis GTPase / thiamine phosphate phosphatase: rsgA.
Thiamin diphosphate => Thiamin triphosphate. Thiamin diphosphate + ADP <=> Thiamin triphosphate + AMP (R11319, EC 2.7.4.3). Catalysed by adenylate kinase: G7071_08060.
D-Glyceraldehyde 3-phosphate + Pyruvate => 1-Deoxy-D-xylulose 5-phosphate. Pyruvate + D-Glyceraldehyde 3-phosphate <=> 1-Deoxy-D-xylulose 5-phosphate + CO2 (R05636, EC 2.2.1.7). Catalysed by 1-deoxy-D-xylulose-5-phosphate synthase: dxs (G7071_13925).
[Enzyme]-cysteine + L-Cysteine => [Enzyme]-S-sulfanylcysteine. [Enzyme]-cysteine + L-Cysteine <=> [Enzyme]-S-sulfanylcysteine + L-Alanine (R07460, EC 2.8.1.7). Catalysed by cysteine desulfurase: G7071_17190, G7071_18150.
